Carbohydrate-active enzymes of one genome, by CAZy family (locus or protein name [GenBank protein]).
Glycoside Hydrolases (GH) in 21 proteins; GlycosylTransferases (GT) in 33 proteins; Carbohydrate Esterases (CE) in 7 proteins; Carbohydrate-Binding Modules (CBM) in 12 proteins

GH4 (2): ACFLKA_03975 [XLQ88832.1]; ACFLKA_00835 [XLQ88290.1]
GH13 (2): ACFLKA_11340 (TreC) [XLQ87008.1]; ACFLKA_12820 [XLQ87288.1]
GH14+CBM20 (1): ACFLKA_08185 [XLQ89602.1]
GH18 (2): ACFLKA_06335 [XLQ89260.1]; ACFLKA_15235 [XLQ87747.1]
GH18+CBM12 (1): ACFLKA_12385 [XLQ87204.1]
GH18+CBM5+CBM5 (1): ACFLKA_07735 [XLQ89514.1]
GH23 (2): ACFLKA_17305 [XLQ88115.1]; ACFLKA_16075 [XLQ87904.1]
GH39 (1): ACFLKA_15015 [XLQ87706.1]
GH73 (2): ACFLKA_10485 [XLQ86842.1]; ACFLKA_16455 [XLQ87975.1]
GH113 (1): ACFLKA_08590 [XLQ89682.1]
GH170 (1): ACFLKA_00805 [XLQ88284.1]
GHnc (2): ACFLKA_09095 [XLQ86574.1]; ACFLKA_16445 [XLQ87973.1]
GT2 (11): ACFLKA_00795 [XLQ88283.1]; ACFLKA_14715 [XLQ87648.1]; ACFLKA_14705 [XLQ87646.1]; ACFLKA_10650 [XLQ86873.1]; ACFLKA_14060 [XLQ87522.1]; ACFLKA_08580 [XLQ89680.1]; ACFLKA_16400 [XLQ87964.1]; ACFLKA_14765 [XLQ87658.1]; ACFLKA_14760 [XLQ87657.1]; ACFLKA_07610 [XLQ89490.1]; ACFLKA_14745 [XLQ87654.1]
GT4 (7): ACFLKA_03105 [XLQ88673.1]; ACFLKA_12635 (PelF) [XLQ87254.1]; ACFLKA_16420 [XLQ87968.1]; ACFLKA_02085 [XLQ88515.1]; ACFLKA_03130 [XLQ88678.1]; ACFLKA_16395 [XLQ87963.1]; ACFLKA_16380 [XLQ87960.1]
GT4+GT2 (1): ACFLKA_07630 [XLQ89494.1]
GT26 (1): ACFLKA_16360 [XLQ87956.1]
GT28 (2): ACFLKA_14915 [XLQ87686.1]; ACFLKA_03195 [XLQ88691.1]
GT51 (1): ACFLKA_16315 [XLQ87947.1]
GT84+GH189+GH94 (1): ACFLKA_00650 [XLQ88256.1]
GT119 (4): ACFLKA_05695 (RodA) [XLQ89148.1]; ACFLKA_00935 [XLQ88309.1]; ACFLKA_15990 (RodA) [XLQ87890.1]; ACFLKA_09665 (SpovE) [XLQ86684.1]
GT121 (2): ACFLKA_16405 [XLQ87965.1]; ACFLKA_16385 [XLQ87961.1]
GTnc (2): ACFLKA_14645 (PseG) [XLQ87634.1]; ACFLKA_00685 [XLQ88263.1]
CE4 (6): ACFLKA_16355 (PdaA) [XLQ87955.1]; ACFLKA_16690 (PdaB) [XLQ88016.1]; ACFLKA_04250 [XLQ88883.1]; ACFLKA_08955 [XLQ86551.1]; ACFLKA_15100 [XLQ87721.1]; ACFLKA_14995 [XLQ87702.1]
CE9 (1): ACFLKA_15245 (NagA) [XLQ87749.1]
CBM5 (1): ACFLKA_11710 [XLQ87078.1]
CBM12 (2): ACFLKA_11235 [XLQ86987.1]; ACFLKA_11260 [XLQ86992.1]
CBM50 (3): ACFLKA_09000 [XLQ86558.1]; ACFLKA_03150 [XLQ88682.1]; ACFLKA_00240 [XLQ88178.1]
CBM50+CBM50 (1): ACFLKA_08720 [XLQ89708.1]
CBM50+CBM50+GH18 (1): ACFLKA_08230 [XLQ89611.1]
CBM96 (1): ACFLKA_07600 [XLQ89488.1]

Name of this entry: Clostridium sporogenes DSM 46279.